Dimethylallyl diphosphate biosynthesis in Shewanella maritima

Class: Isoprenoid biosynthesis. Proteins placed by automatic annotation (unreviewed entries).

Sub-pathway: dimethylallyl diphosphate from (2E)-4-hydroxy-3-methylbutenyl diphosphate
Step 1 of 1: 4-hydroxy-3-methylbut-2-enyl diphosphate reductase (EC 1.17.7.4). Genes: ispH (EXU30_15665, A0A411PK78)
  isopentenyl diphosphate + 2 oxidized [2Fe-2S]-[ferredoxin] + H2O = (2E)-4-hydroxy-3-methylbut-2-enyl diphosphate + 2 reduced [2Fe-2S]-[ferredoxin] + 2 H(+) [RHEA:24488]
  dimethylallyl diphosphate + 2 oxidized [2Fe-2S]-[ferredoxin] + H2O = (2E)-4-hydroxy-3-methylbut-2-enyl diphosphate + 2 reduced [2Fe-2S]-[ferredoxin] + 2 H(+) [RHEA:24825]
